Organism: Paenibacillus lemnae. Proteins placed by automatic annotation (unreviewed entries).

Sub-pathway: iminoaspartate from L-aspartate (oxidase route)
Step 1 of 1: L-aspartate oxidase (EC 1.4.3.16). Genes: nadB (HII30_18540, A0A848MEE2)
  L-aspartate + O2 = iminosuccinate + H2O2 [RHEA:25876]

Sub-pathway: nicotinate D-ribonucleotide from nicotinate
Step 1 of 1: nicotinate phosphoribosyltransferase (EC 6.3.4.21). Genes: HII30_10755 (A0A848M7T4)
  5-phospho-alpha-D-ribose 1-diphosphate + nicotinate + ATP + H2O = nicotinate beta-D-ribonucleotide + ADP + phosphate + diphosphate [RHEA:36163]

Sub-pathway: quinolinate from iminoaspartate
Step 1 of 1: quinolinate synthase (EC 2.5.1.72). Genes: nadA (HII30_18535, A0A848MCH2)
  iminosuccinate + dihydroxyacetone phosphate = quinolinate + phosphate + 2 H2O + H(+) [RHEA:25888]

Sub-pathway: nicotinate D-ribonucleotide from quinolinate
Step 1 of 1: nicotinate-nucleotide diphosphorylase (carboxylating) (EC 2.4.2.19). Genes: nadC (HII30_18545, A0A848MAR8)
  nicotinate beta-D-ribonucleotide + CO2 + diphosphate = quinolinate + 5-phospho-alpha-D-ribose 1-diphosphate + 2 H(+) [RHEA:12733]

Sub-pathway: deamido-NAD(+) from nicotinate D-ribonucleotide
Step 1 of 1: nicotinate-nucleotide adenylyltransferase (EC 2.7.7.18). Genes: nadD (HII30_03625, A0A848M3Q0)
  nicotinate beta-D-ribonucleotide + ATP + H(+) = deamido-NAD(+) + diphosphate [RHEA:22860]

Sub-pathway: NAD(+) from deamido-NAD(+) (ammonia route)
Step 1 of 1: NAD(+) synthase (EC 6.3.1.5). Genes: nadE (HII30_16570, A0A848MB06)
  deamido-NAD(+) + NH4(+) + ATP = AMP + diphosphate + NAD(+) + H(+) [RHEA:21188]

Pathway: NAD(+) biosynthesis (cofactor biosynthesis) in Paenibacillus lemnae.
